# RNA processing > organelle machinery > RNA modification > tRNA modification > MnmA pathway

Organism: Olea europaea
Source: MapMan bin assignment (PLAZA 5.0)

RNA processing > organelle machinery > RNA modification > tRNA modification > MnmA pathway > tRNA thiouridylase (1):
Oeu043297.4

Identifier: 16.11.3.1.1
Parent bin: RNA processing > organelle machinery > RNA modification > tRNA modification
Child terms with annotated genes: RNA processing > organelle machinery > RNA modification > tRNA modification > MnmA pathway > tRNA thiouridylase (1)
